Biosynthesis of unsaturated fatty acids - Spirillospora sp. NBC_01491
KEGG pathway spiq01040
Organism: Spirillospora sp. NBC_01491 (Prokaryotes > Bacteria > Actinomycetota > Spirillospora)
Genes are placed on KEGG's reference pathway by orthology. The organism may not use every step.
Class: Metabolism > Lipid metabolism

[Reactions]
* (6Z,9Z,12Z,15Z,18Z,21Z)-Tetracosahexaenoyl-CoA => (2E,6Z,9Z,12Z,15Z,18Z,21Z)-Tetracosaheptaenoyl-CoA. (6Z,9Z,12Z,15Z,18Z,21Z)-Tetracosahexaenoyl-CoA + Oxygen <=> (2E,6Z,9Z,12Z,15Z,18Z,21Z)-Tetracosaheptaenoyl-CoA + Hydrogen peroxide (R07934, EC 1.3.3.6). Catalysed by acyl-CoA oxidase: OHA34_03035.
* (6Z,9Z,12Z,15Z,18Z)-Tetracosapentaenoyl-CoA => (2E,6Z,9Z,12Z,15Z,18Z)-Tetracosahexaenoyl-CoA. (6Z,9Z,12Z,15Z,18Z)-Tetracosapentaenoyl-CoA + Oxygen <=> (2E,6Z,9Z,12Z,15Z,18Z)-Tetracosahexaenoyl-CoA + Hydrogen peroxide (R07950, EC 1.3.3.6). Catalysed by acyl-CoA oxidase: OHA34_03035.
* Palmitoyl-CoA => Hexadecanoic acid. Palmitoyl-CoA + H2O <=> CoA + Hexadecanoic acid (R01274, EC 3.1.2.20). Catalysed by acyl-CoA thioesterase II: OHA34_14490, OHA34_25385, tesB (OHA34_31020).
* Octadecanoyl-[acyl-carrier protein] => Oleoyl-[acyl-carrier protein]. Octadecanoyl-[acyl-carrier protein] + 2 Reduced ferredoxin + Oxygen + 2 H+ <=> Oleoyl-[acyl-carrier protein] + 2 Oxidized ferredoxin + 2 H2O (R03370, EC 1.14.19.2). Catalysed by acyl-[acyl-carrier protein] desaturase: OHA34_32415, OHA34_37345.
* Stearoyl-CoA => Oleoyl-CoA. Stearoyl-CoA + 2 Ferrocytochrome b5 + Oxygen + 2 H+ <=> Oleoyl-CoA + 2 Ferricytochrome b5 + 2 H2O (R02222, EC 1.14.19.1). Catalysed by stearoyl-CoA desaturase (Delta-9 desaturase): OHA34_14385, OHA34_29410.
* Palmitoyl-CoA => Palmitoleoyl-CoA. Palmitoyl-CoA + 2 Ferrocytochrome b5 + Oxygen + 2 H+ <=> Palmitoleoyl-CoA + 2 Ferricytochrome b5 + 2 H2O (R12173, EC 1.14.19.1). Catalysed by stearoyl-CoA desaturase (Delta-9 desaturase): OHA34_14385, OHA34_29410.
